A KEGG organism pathway
Organism: Methylocella tundrae (Prokaryotes > Bacteria > Alphaproteobacteria > Methylocella)
The steps and any description are KEGG's general ones. This genome's genes are matched to them by orthology.

Reaction sequence 1:
Step 1: UDP => dUDP. dUDP + Thioredoxin disulfide + H2O <=> Thioredoxin + UDP (R02018, EC 1.17.4.1). Catalysed by ribonucleoside-diphosphate reductase alpha chain: nrdA (MTUNDRAET4_0019.2), nrdJ (MTUNDRAET4_0243), MTUNDRAET4_0273.1; ribonucleoside-diphosphate reductase beta chain: nrdB (MTUNDRAET4_0020.2).
Step 2: dUDP <=> dUTP. ATP + dUDP <=> ADP + dUTP (R02331, EC 2.7.4.6). Catalysed by nucleoside-diphosphate kinase: MTUNDRAET4_0979.
Step 3: dUTP => dUMP. dUTP + H2O <=> dUMP + Diphosphate (R02100, EC 3.6.1.23). Catalysed by dUTP diphosphatase: dut (MTUNDRAET4_2587).
Step 4: dUMP => dTMP. dUMP + 5,10-Methylenetetrahydrofolate <=> Dihydrofolate + dTMP (R02101, EC 2.1.1.45). Catalysed by thymidylate synthase: thyA (MTUNDRAET4_1187).
Step 5: dTMP => dTDP. ATP + dTMP <=> ADP + dTDP (R02094, EC 2.7.4.9). Catalysed by dTMP kinase: tmk (MTUNDRAET4_1134).
Step 6: dTDP <=> dTTP. ATP + dTDP <=> ADP + dTTP (R02093, EC 2.7.4.6). Catalysed by nucleoside-diphosphate kinase: MTUNDRAET4_0979.

Reaction sequence 2:
Step 1: UMP <=> UDP. ATP + UMP <=> ADP + UDP (R00158, EC 2.7.4.22). Catalysed by uridylate kinase: pyrH (MTUNDRAET4_0375).
Step 2: UDP <=> UTP. ATP + UDP <=> ADP + UTP (R00156, EC 2.7.4.6). Catalysed by nucleoside-diphosphate kinase: MTUNDRAET4_0979.
Step 3: UTP => CTP. ATP + UTP + Ammonia <=> ADP + Orthophosphate + CTP (R00571, EC 6.3.4.2). Catalysed by CTP synthase: pyrG (MTUNDRAET4_1100). Alternatively: ATP + UTP + L-Glutamine + H2O <=> ADP + Orthophosphate + CTP + L-Glutamate (R00573, EC 6.3.4.2). Catalysed by CTP synthase: pyrG.
Step 4: CTP <=> CDP. ATP + CDP <=> ADP + CTP (R00570, EC 2.7.4.6). Catalysed by nucleoside-diphosphate kinase: MTUNDRAET4_0979.

Reaction sequence 3:
Step 1: ADP => dADP. dADP + Thioredoxin disulfide + H2O <=> Thioredoxin + ADP (R02017, EC 1.17.4.1). Catalysed by ribonucleoside-diphosphate reductase alpha chain: nrdA, nrdJ, MTUNDRAET4_0273.1; ribonucleoside-diphosphate reductase beta chain: nrdB.
Step 2: dADP => dATP. ATP + dADP <=> ADP + dATP (R01137, EC 2.7.4.6). Catalysed by nucleoside-diphosphate kinase: MTUNDRAET4_0979.
Step 3: New starting compound: GDP => dGDP. dGDP + Thioredoxin disulfide + H2O <=> GDP + Thioredoxin (R02019, EC 1.17.4.1). Catalysed by ribonucleoside-diphosphate reductase alpha chain: nrdA, nrdJ, MTUNDRAET4_0273.1; ribonucleoside-diphosphate reductase beta chain: nrdB.
Step 4: dGDP => dGTP. ATP + dGDP <=> ADP + dGTP (R01857, EC 2.7.4.6). Catalysed by nucleoside-diphosphate kinase: MTUNDRAET4_0979.
Step 5: New starting compound: CDP => dCDP. dCDP + Thioredoxin disulfide + H2O <=> Thioredoxin + CDP (R02024, EC 1.17.4.1). Catalysed by ribonucleoside-diphosphate reductase alpha chain: nrdA, nrdJ, MTUNDRAET4_0273.1; ribonucleoside-diphosphate reductase beta chain: nrdB.
Step 6: dCDP <=> dCTP. ATP + dCDP <=> ADP + dCTP (R02326, EC 2.7.4.6). Catalysed by nucleoside-diphosphate kinase: MTUNDRAET4_0979.
Step 7: New starting compound: UDP => dUDP. Reaction R02018 (nrdA, nrdJ, MTUNDRAET4_0273.1, nrdB), as in step 1 of reaction sequence 1.
Step 8: dUDP <=> dUTP. Reaction R02331 (MTUNDRAET4_0979), as in step 2 of reaction sequence 1.

Reaction sequence 4:
Step 1: L-Glutamine => Carbamoyl phosphate. 2 ATP + L-Glutamine + HCO3- + H2O <=> 2 ADP + Orthophosphate + L-Glutamate + Carbamoyl phosphate (R00575, EC 6.3.5.5). Catalysed by carbamoyl-phosphate synthase large subunit: carB (MTUNDRAET4_1386); carbamoyl-phosphate synthase small subunit: carA (MTUNDRAET4_3512).
Step 2: Carbamoyl phosphate => N-Carbamoyl-L-aspartate. Carbamoyl phosphate + L-Aspartate <=> Orthophosphate + N-Carbamoyl-L-aspartate (R01397, EC 2.1.3.2). Catalysed by aspartate carbamoyltransferase catalytic subunit: pyrB (MTUNDRAET4_4198).
Step 3: N-Carbamoyl-L-aspartate <=> (S)-Dihydroorotate. (S)-Dihydroorotate + H2O <=> N-Carbamoyl-L-aspartate (R01993, EC 3.5.2.3). Catalysed by dihydroorotase: MTUNDRAET4_0716, MTUNDRAET4_4199.
Step 4: (S)-Dihydroorotate <=> Orotate. (S)-Dihydroorotate + Fumarate <=> Orotate + Succinate (R01867, EC 1.3.98.1). Catalysed by dihydroorotate dehydrogenase (fumarate): MTUNDRAET4_0045.1, MTUNDRAET4_4084.
Step 5: Orotate + 5-Phospho-alpha-D-ribose 1-diphosphate <=> Orotidine 5'-phosphate. Orotidine 5'-phosphate + Diphosphate <=> Orotate + 5-Phospho-alpha-D-ribose 1-diphosphate (R01870, EC 2.4.2.10). Catalysed by orotate phosphoribosyltransferase: pyrE (MTUNDRAET4_4034).
Step 6: Orotidine 5'-phosphate => UMP. Orotidine 5'-phosphate <=> UMP + CO2 (R00965, EC 4.1.1.23). Catalysed by orotidine-5'-phosphate decarboxylase: pyrF (MTUNDRAET4_2372).

Further reactions:
3-Ureidopropionate => beta-Alanine. 3-Ureidopropionate + H2O <=> beta-Alanine + CO2 + Ammonia (R00905, EC 3.5.1.6). Catalysed by beta-ureidopropionase / N-carbamoyl-L-amino-acid hydrolase: MTUNDRAET4_1842.
(R)-3-Ureidoisobutyrate => (R)-3-Amino-2-methylpropanoate. (R)-3-Ureidoisobutyrate + H2O <=> (R)-3-Amino-2-methylpropanoate + CO2 + Ammonia (R04666, EC 3.5.1.6). Catalysed by beta-ureidopropionase / N-carbamoyl-L-amino-acid hydrolase: MTUNDRAET4_1842.
Uracil => (Z)-3-Ureidoacrylate peracid. Uracil + Reduced FMN + Oxygen <=> (Z)-3-Ureidoacrylate peracid + FMN (R09936, EC 1.14.99.46). Catalysed by flavin reductase: rutF (MTUNDRAET4_2000).
UMP => Uridine. UMP + H2O <=> Uridine + Orthophosphate (R00963, EC 3.1.3.5). Catalysed by 5'/3'-nucleotidase: surE (MTUNDRAET4_4003).
dUMP => dUDP. ATP + dUMP <=> ADP + dUDP (R02098, EC 2.7.4.9). Catalysed by dTMP kinase: tmk.
dUMP => Deoxyuridine. dUMP + H2O <=> Deoxyuridine + Orthophosphate (R02102, EC 3.1.3.5, 3.1.3.89). Catalysed by 5'/3'-nucleotidase: surE; 5'-nucleotidase: MTUNDRAET4_0049.2, MTUNDRAET4_0719.
dTMP => Thymidine. dTMP + H2O <=> Thymidine + Orthophosphate (R01569, EC 3.1.3.5, 3.1.3.89). Catalysed by 5'/3'-nucleotidase: surE; 5'-nucleotidase: MTUNDRAET4_0049.2, MTUNDRAET4_0719.
dTTP => dTMP. dTTP + H2O <=> dTMP + Diphosphate (R11323, EC 3.6.1.9, 3.6.1.-). Catalysed by nucleoside triphosphate diphosphatase: mazG (MTUNDRAET4_1127); nucleoside triphosphate pyrophosphatase: MTUNDRAET4_0280.
UTP => UMP. UTP + H2O <=> UMP + Diphosphate (R00662, EC 3.6.1.9, 3.6.1.-). Catalysed by nucleoside triphosphate diphosphatase: mazG; nucleoside triphosphate pyrophosphatase: MTUNDRAET4_0280.
CTP => CMP. CTP + H2O <=> CMP + Diphosphate (R00515, EC 3.6.1.9, 3.6.1.-). Catalysed by nucleoside triphosphate diphosphatase: mazG; nucleoside triphosphate pyrophosphatase: MTUNDRAET4_0280.
CMP => Cytidine. CMP + H2O <=> Cytidine + Orthophosphate (R00511, EC 3.1.3.5). Catalysed by 5'/3'-nucleotidase: surE.
CMP <=> CDP. ATP + CMP <=> ADP + CDP (R00512, EC 2.7.4.25). Catalysed by CMP/dCMP kinase: cmk (MTUNDRAET4_1201).
dCMP => Deoxycytidine. dCMP + H2O <=> Deoxycytidine + Orthophosphate (R01664, EC 3.1.3.5, 3.1.3.89). Catalysed by 5'/3'-nucleotidase: surE; 5'-nucleotidase: MTUNDRAET4_0049.2, MTUNDRAET4_0719.
dCMP <=> dCDP. ATP + dCMP <=> ADP + dCDP (R01665, EC 2.7.4.25). Catalysed by CMP/dCMP kinase: cmk.
2'-Deoxy-5-hydroxymethylcytidine-5'-diphosphate => 2'-Deoxy-5-hydroxymethylcytidine-5'-triphosphate. 2'-Deoxy-5-hydroxymethylcytidine-5'-diphosphate + ATP <=> 2'-Deoxy-5-hydroxymethylcytidine-5'-triphosphate + ADP (R00139, EC 2.7.4.6). Catalysed by nucleoside-diphosphate kinase: MTUNDRAET4_0979.
Deoxycytidine => Deoxyuridine. Deoxycytidine + H2O <=> Deoxyuridine + Ammonia (R02485, EC 3.5.4.5). Catalysed by cytidine deaminase: MTUNDRAET4_3739.
dCTP => dUTP. dCTP + H2O <=> dUTP + Ammonia (R02325, EC 3.5.4.13). Catalysed by dCTP deaminase: MTUNDRAET4_0813.
Cytidine => Uridine. Cytidine + H2O <=> Uridine + Ammonia (R01878, EC 3.5.4.5). Catalysed by cytidine deaminase: MTUNDRAET4_3739.
2',3'-Cyclic UMP => 3'-UMP. 2',3'-Cyclic UMP + H2O <=> 3'-UMP (R03538, EC 3.1.4.16). Catalysed by 2',3'-cyclic-nucleotide 2'-phosphodiesterase: ymdB (MTUNDRAET4_3757).
3'-UMP => Uridine. 3'-UMP + H2O <=> Uridine + Orthophosphate (R01877, EC 3.1.3.6). Catalysed by 5'/3'-nucleotidase: surE.
2',3'-Cyclic CMP => 3'-CMP. 2',3'-Cyclic CMP + H2O <=> 3'-CMP (R03929, EC 3.1.4.16). Catalysed by 2',3'-cyclic-nucleotide 2'-phosphodiesterase: ymdB.
3'-CMP => Cytidine. 3'-CMP + H2O <=> Cytidine + Orthophosphate (R02370, EC 3.1.3.6). Catalysed by 5'/3'-nucleotidase: surE.

This pathway is Pyrimidine metabolism - Methylocella tundrae.
KEGG pathway mtun00240
Class: Metabolism > Nucleotide metabolism

Modules complete in this genome:
Pyrimidine ribonucleotide biosynthesis, UMP => UDP/UTP,CDP/CTP (M00052)
Deoxyribonucleotide biosynthesis, ADP/GDP/CDP/UDP => dATP/dGTP/dCTP/dUTP (M00053)
Pyrimidine deoxyribonucleotide biosynthesis, UDP => dTTP (M00938)
